Organism: Paracoccus haematequi. Proteins placed by automatic annotation (unreviewed entries).

Sub-pathway: AMP from ADP
Step 1 of 1: adenylate kinase (EC 2.7.4.3). Genes: adk (PARHAE_03645, A0A447ISE7)
  AMP + ATP = 2 ADP [RHEA:12973]

Sub-pathway: AMP from adenine
Step 1 of 1: adenine phosphoribosyltransferase (EC 2.4.2.7). Genes: apt (PARHAE_00868, A0A447IJM0)
  AMP + diphosphate = 5-phospho-alpha-D-ribose 1-diphosphate + adenine [RHEA:16609]

Pathway: AMP biosynthesis via salvage pathway (purine metabolism) in Paracoccus haematequi.
